Pathway: Glyoxylate and dicarboxylate metabolism - Oncorhynchus keta (chum salmon)
KEGG pathway oke00630
Organism: Oncorhynchus keta (chum salmon) (Eukaryotes > Animals > Fishes > other Teleostei)
Derived from the reference map by orthology, which does not show that the pathway is active here.
Class: Metabolism > Carbohydrate metabolism

Propanoyl-CoA metabolism, propanoyl-CoA => succinyl-CoA (module M00741, complete in this genome)
1. Propanoyl-CoA => (S)-Methylmalonyl-CoA. ATP + Propanoyl-CoA + HCO3- <=> ADP + Orthophosphate + (S)-Methylmalonyl-CoA (R01859, EC 6.4.1.3). Catalysed by propionyl-CoA carboxylase alpha subunit: pcca (118379724); propionyl-CoA carboxylase beta subunit: pccb (118379100), 118382558.
2. (S)-Methylmalonyl-CoA => (R)-Methylmalonyl-CoA. (R)-Methylmalonyl-CoA <=> (S)-Methylmalonyl-CoA (R02765, EC 5.1.99.1). Catalysed by methylmalonyl-CoA/ethylmalonyl-CoA epimerase: 118358903, 118393788.
3. (R)-Methylmalonyl-CoA <=> Succinyl-CoA (R00833, EC 5.4.99.2). Catalysed by methylmalonyl-CoA mutase: mmut (118398390).

Photorespiration (module M00532, partly present)
1. D-Ribulose 1,5-bisphosphate => 2-Phosphoglycolate + 3-Phospho-D-glycerate. Reaction R03140. No gene is listed for this step.
2. 2-Phosphoglycolate => Glycolate. 2-Phosphoglycolate + H2O <=> Glycolate + Orthophosphate (R01334, EC 3.1.3.18). Catalysed by phosphoglycolate phosphatase: 118374604, pgp (118402955).
3. Glycolate + Oxygen <=> Glyoxylate + Hydrogen peroxide (R00475, EC 1.1.3.15). Catalysed by (S)-2-hydroxy-acid oxidase: hao1 (118368202), 118371545, 118386242.
4. Hydrogen peroxide => Oxygen. 2 Hydrogen peroxide <=> Oxygen + 2 H2O (R00009, EC 1.11.1.6). Catalysed by catalase: 118365032, 118389135, cat (118396300).
5. From the product of step 3: Glyoxylate + L-Glutamate => 2-Oxoglutarate + Glycine. Glycine + 2-Oxoglutarate <=> Glyoxylate + L-Glutamate (R00372, EC 2.6.1.44). Catalysed by alanine-glyoxylate transaminase / (R)-3-amino-2-methylpropionate-pyruvate transaminase: agxt2 (118391571); alanine-glyoxylate transaminase / serine-glyoxylate transaminase / serine-pyruvate transaminase: agxta (118400705), agxtb (118402371).
* Alternative to step 5: Glyoxylate => Glycine. L-Alanine + Glyoxylate <=> Pyruvate + Glycine (R00369, EC 2.6.1.44). Catalysed by alanine-glyoxylate transaminase / (R)-3-amino-2-methylpropionate-pyruvate transaminase: agxt2; alanine-glyoxylate transaminase / serine-glyoxylate transaminase / serine-pyruvate transaminase: agxta, agxtb.
6. Glycine => L-Serine. 5,10-Methylenetetrahydrofolate + Glycine + H2O <=> Tetrahydrofolate + L-Serine (R00945, EC 2.1.2.1). Catalysed by glycine hydroxymethyltransferase: shmt2 (118375323), 127919016.
7. L-Serine + Glyoxylate <=> Hydroxypyruvate + Glycine (R00588, EC 2.6.1.45). Catalysed by alanine-glyoxylate transaminase / serine-glyoxylate transaminase / serine-pyruvate transaminase: agxta, agxtb.
8. Hydroxypyruvate => D-Glycerate. D-Glycerate + NAD+ <=> Hydroxypyruvate + NADH + H+ (R01388, EC 1.1.1.81). Catalysed by glyoxylate/hydroxypyruvate reductase: 118363402, 118376510, 127920857, 127923444. Alternatively: D-Glycerate + NADP+ <=> Hydroxypyruvate + NADPH + H+ (R01392, EC 1.1.1.79, 1.1.1.81). Catalysed by glyoxylate/hydroxypyruvate reductase: 118363402, 118376510, 127920857, 127923444.
9. D-Glycerate => 3-Phospho-D-glycerate. Reaction R01514. No gene is listed for this step.
10. From the product of step 7: Glycine => Ammonia. Glycine + Tetrahydrofolate + NAD+ <=> 5,10-Methylenetetrahydrofolate + Ammonia + CO2 + NADH + H+ (R01221, EC 1.4.1.27). Catalysed by glycine cleavage system P protein (glycine dehydrogenase): gldc (118358145), 118393015; dihydrolipoyl dehydrogenase: dldh (118359304), 118396470; glycine cleavage system T protein (aminomethyltransferase): 118371814; glycine cleavage system H protein: 118359305, 118393853, gcsha (118396760), 118401173.

Glyoxylate cycle (module M00012, partly present)
1. Acetyl-CoA + Oxaloacetate <=> Citrate. Citrate + CoA <=> Acetyl-CoA + H2O + Oxaloacetate (R00351, EC 2.3.3.1). Catalysed by citrate synthase: 118359951, 118360776, 118400415.
2. Citrate <=> cis-Aconitate. Citrate <=> cis-Aconitate + H2O (R01325, EC 4.2.1.3). Catalysed by aconitate hydratase: 118365453, 118372312, 118384586, 118391967, 118402984.
3. cis-Aconitate <=> Isocitrate. Isocitrate <=> cis-Aconitate + H2O (R01900, EC 4.2.1.3). Catalysed by aconitate hydratase: 118365453, 118372312, 118384586, 118391967, 118402984.
4. Isocitrate => Glyoxylate. Reaction R00479. No gene is listed for this step.
5. Acetyl-CoA + Glyoxylate => (S)-Malate. Reaction R00472 or R00473 then R10612. No gene is listed for this step.
6. (S)-Malate <=> Oxaloacetate. (S)-Malate + NAD+ <=> Oxaloacetate + NADH + H+ (R00342, EC 1.1.1.37). Catalysed by malate dehydrogenase: 118365001, 118380079, 118389171, 127918269; malate dehydrogenase: 118390028, 118391101.

Further reactions
* Acetyl-CoA => Acetoacetyl-CoA. 2 Acetyl-CoA <=> CoA + Acetoacetyl-CoA (R00238, EC 2.3.1.9). Catalysed by acetyl-CoA C-acetyltransferase: acat2 (118376780), acat1 (118390117).
* (2S)-Ethylmalonyl-CoA <=> (2R)-Ethylmalonyl-CoA (R09979, EC 5.1.99.1). Catalysed by methylmalonyl-CoA/ethylmalonyl-CoA epimerase: 118358903, 118393788.
* Glycolate <=> Glyoxylate. Glycolate + NADP+ <=> Glyoxylate + NADPH + H+ (R00465, EC 1.1.1.79). Catalysed by glyoxylate/hydroxypyruvate reductase: 118363402, 118376510, 127920857, 127923444.
* L-Glutamate => L-Glutamine. ATP + L-Glutamate + Ammonia <=> ADP + Orthophosphate + L-Glutamine (R00253, EC 6.3.1.2). Catalysed by glutamine synthetase: 118358982, glulb (118372990), 118387573, 118394734, 118402037.
* Hydroxypyruvate <=> 2-Hydroxy-3-oxopropanoate (R01394, EC 5.3.1.22). Catalysed by hydroxypyruvate isomerase: hyi (118373893).
* D-Glycerate => 2-Phospho-D-glycerate. D-Glycerate + ATP <=> 2-Phospho-D-glycerate + ADP (R08572, EC 2.7.1.165). Catalysed by glycerate 2-kinase: 118389625.
* Acetate => Acetyl-CoA. ATP + Acetate + CoA <=> AMP + Diphosphate + Acetyl-CoA (R00235, EC 6.2.1.1). Catalysed by acetyl-CoA synthetase: 118361299, 118364197, acss1 (118369604), 118376219, 118379786, 118380268.
* 4-Hydroxy-2-oxoglutarate <=> Pyruvate + Glyoxylate (R00470, EC 4.1.3.16). Catalysed by 4-hydroxy-2-oxoglutarate aldolase: hoga1 (127932411).
* N-Formylderivatives => Formate. L-Formylkynurenine + H2O <=> Formate + L-Kynurenine (R01959, EC 3.5.1.9). Catalysed by arylformamidase: afmid (118377765).

Compounds on the reference map, across all species
Oxygen; CO2; Ammonia; Pyruvate; Acetyl-CoA; L-Glutamate; 2-Oxoglutarate; Hydrogen peroxide; Acetate; Oxaloacetate; Glycine; Succinate; Glyoxylate; L-Aspartate; Formate; L-Glutamine; L-Serine; Succinyl-CoA; Propanoyl-CoA; Glycerone phosphate; Butanoyl-CoA; (S)-Malate; Citrate; Glycolate; Hydroxypyruvate; 3-Phospho-D-glycerate; Oxalate; D-Glycerate; Glycolaldehyde; Isocitrate; Oxalyl-CoA; Acetoacetyl-CoA; cis-Aconitate; meso-Tartaric acid; 2-Phospho-D-glycerate; (S)-Methylmalonyl-CoA; Formyl-CoA; Crotonoyl-CoA; Pentanoyl-CoA; (R,R)-Tartaric acid; Dihydroxyfumarate; 2-Phosphoglycolate; 4-Hydroxy-2-oxoglutarate; 2-Hydroxy-3-oxopropanoate; D-Ribulose 1,5-bisphosphate; (R)-Methylmalonyl-CoA; Ethylene glycol; Mesaconate; 3-Ethylmalate; 3-Oxalomalate; 3-Propylmalate; Formyl phosphate; 2-Hydroxy-3-oxoadipate; 2-Hydroxy-3-oxosuccinate; trans-2,3-Epoxysuccinate; (R)-3-Hydroxybutanoyl-CoA; L-threo-3-Methylaspartate; L-Malyl-CoA; Iminoaspartate; L-erythro-3-Methylmalyl-CoA; 2-Methylfumaryl-CoA; N-Formylderivatives; (2S)-Ethylmalonyl-CoA; (2S)-Methylsuccinyl-CoA; D-erythro-3-Hydroxyaspartate; (2R)-Ethylmalonyl-CoA; D-Ribulose 1-phosphate

Modules complete in this genome
* Propanoyl-CoA metabolism, propanoyl-CoA => succinyl-CoA (M00741)
* Glycine cleavage system (M00621)

Related pathways
* Glycolysis / Gluconeogenesis; Citrate cycle (TCA cycle); Pentose phosphate pathway; Ascorbate and aldarate metabolism; Fatty acid degradation; Purine metabolism; Alanine, aspartate and glutamate metabolism; Glycine, serine and threonine metabolism; Cysteine and methionine metabolism; Pyruvate metabolism; Vitamin B6 metabolism; Nitrogen metabolism
